Longevity regulating pathway - multiple species - Solea senegalensis (Senegalese sole)
KEGG pathway ssen04213
Organism: Solea senegalensis (Senegalese sole) (Eukaryotes > Animals > Fishes > other Teleostei)
The steps and any description are KEGG's general ones. This genome's genes are matched to them by orthology.
Class: Organismal Systems > Aging

Aging is a complex process of accumulation of molecular, cellular, and organ damage, leading to loss of function and increased vulnerability to disease and death. Despite the complexity of aging, recent work has shown that dietary restriction (DR) and genetic down-regulation of nutrient-sensing pathways, namely IIS (insulin/insulin-like growth factor signalling) and TOR (target-of- rapamycin) can substantially increase healthy life span of laboratory model organisms. These nutrient signaling pathways are conserved in various organisms. In worms, flies, and mammals, DR reduces signalling through IIS/TOR pathways, deactivating the PI3K/Akt/TOR intracellular signalling cascade and consequently activating the antiaging FOXO family transcription factor(s). In yeast, the effects of DR on life- span extension are associated with reduced activities of the TOR/Sch9 and Ras/PKA pathways and require the serine-threonine kinase Rim15 and transcription factors Gis1 and Msn2/4. These transcription factors (FOXO, DAF-16, Gis1, and Msn2/4) transactivate genes involved in resistance to oxidative stress, energy metabolism, DNA damage repair, glucose metabolism, autophagy and protection of proteins by chaperones.

Interactions and regulation (reference wiring, genes placed by orthology):
insb/ins activates insra/122780300 [INSR].
insra/122780300 [INSR] activates irs2a group (irs2a, irs2b, irs4b, si:ch73-335l21.1, si:ch211-284e13.4).
irs2a group activates pik3cb group (pik3cb, pik3cd, pik3r1, 122769560 [PIK3CA_B_D], 122781096 [PIK3CA_B_D], 122764952 [PIK3R1_2_3]).
pik3cb group activates Phosphatidylinositol-3,4,5-trisphosphate.
Phosphatidylinositol-3,4,5-trisphosphate activates akt1 group (akt1, akt2, akt3a, 122779817 [AKT]).
akt1 group activates adcy1a group (adcy1a, adcy2a, adcy2b, adcy3a, adcy5, adcy7, adcy8, adcy9a, 122771664 [ADCY1], 122783988 [ADCY3], 122777042 [ADCY6], 122777458 [ADCY6], si:dkey-206f10.1, 122784928 [ADCY9]).
akt1 group inhibits foxo1a group (foxo1a, foxo3a, foxo3b, foxo6b, 122780167 [FOXO1]) by phosphorylation.
akt1 group activates mtor/rptor/akt1s1 by phosphorylation.
akt1 group indirectly activates prkaa1 group (prkaa1, prkaa2, prkab1a, prkab1b, prkab2, prkag3b, prkag3a, prkag1, 122759054 [PRKAG], 122772381 [PRKAG]).
adcy1a group activates 3',5'-Cyclic AMP.
3',5'-Cyclic AMP activates prkacab group (prkacab, prkacbb, prkacba, prkacaa).
prkacab group inhibits foxo1a group by phosphorylation.
foxo1a group induces expression of sod2, cat and atg5.
prkaa1 group inhibits mtor/rptor/akt1s1.
mtor/rptor/akt1s1 activates rps6kb1b/rps6kb1a/122771404 [RPS6KB] by phosphorylation.
igf1/122776793 [IGF1] activates igf1ra/122772252 [IGF1R].
igf1ra/122772252 [IGF1R] activates 122775945 [HRAS]/122775750 [KRAS]/zgc:55558.
122775945 [HRAS]/122775750 [KRAS]/zgc:55558 activates pik3cb group.
insb group (insb, ins, igf1, 122776793 [IGF1]) activates igf1ra/122772252 [IGF1R].
igf1ra/122772252 [IGF1R] activates si:ch73-335l21.1/si:ch211-284e13.4 and pik3cb group.
si:ch73-335l21.1/si:ch211-284e13.4 activates pik3cb group.
akt1 group inhibits foxo3a/foxo3b/foxo6b by phosphorylation.
akt1 group activates mtor/rptor by phosphorylation.
foxo3a/foxo3b/foxo6b induces expression of sod2/sod1 and hsc70 group (hsc70, hspb6, 122761654 [HSPA1_6_8], 122779196 [HSPA1_6_8], 122779205 [HSPA1_6_8], 122779708 [HSPA1_6_8], 122783695 [HSPA1_6_8], 122784821 [HSPA1_6_8], 122785314 [HSPA1_6_8], 122780250 [CRYAB]).
mtor/rptor activates rps6kb1b/rps6kb1a/122771404 [RPS6KB] by phosphorylation.
mtor/rptor inhibits eif4ebp2.
eif4ebp2 induces expression of sod2/sod1 and hsc70 group.
sirt1 activates foxo1a group.
prkaa1 group inhibits mtor/rptor.
insra/122780300 [INSR] activates si:ch73-335l21.1/si:ch211-284e13.4 and pik3cd group (pik3cb, pik3cd, 122769560 [PIK3CA_B_D], 122781096 [PIK3CA_B_D]).
si:ch73-335l21.1/si:ch211-284e13.4 activates pik3cd group.
pik3cd group activates Phosphatidylinositol-3,4,5-trisphosphate.
rps6kb1b/rps6kb1a/122771404 [RPS6KB] inhibits foxa2/122784417 [FOXA2].
foxa2/122784417 [FOXA2] induces expression of sod2 and cat.
foxo3a/foxo3b/foxo6b induces expression of sod2 and cat.
sirt1 activates foxo3a/foxo3b/foxo6b.

Genes:
pik3cb (122762441): phosphatidylinositol-4,5-bisphosphate 3-kinase catalytic subunit alpha/beta/delta [K00922; EC 2.7.1.153]
122769560: phosphatidylinositol-4,5-bisphosphate 3-kinase catalytic subunit alpha/beta/delta [K00922; EC 2.7.1.153]
pik3cd (122777616): phosphatidylinositol-4,5-bisphosphate 3-kinase catalytic subunit alpha/beta/delta [K00922; EC 2.7.1.153]
122781096: phosphatidylinositol-4,5-bisphosphate 3-kinase catalytic subunit alpha/beta/delta [K00922; EC 2.7.1.153]
pik3r1 (122758161): phosphatidylinositol 3-kinase regulatory subunit alpha isoform X1 [K02649]
122764952: phosphatidylinositol 3-kinase regulatory subunit gamma isoform X1 [K02649]
122775945: GTPase HRas [K02833]
122761654: heat shock cognate 71 kDa protein-like isoform X1 [K03283]
hsc70 (122774548): heat shock cognate 71 kDa protein [K03283]
122779196: heat shock cognate 71 kDa protein-like [K03283]
122779205: heat shock cognate 70 kDa protein [K03283]
122779708: heat shock cognate 71 kDa protein-like [K03283]
122783695: heat shock 70 kDa protein [K03283]
122784821: heat shock 70 kDa protein 1 [K03283]
122785314: heat shock 70 kDa protein 1-like [K03283]
clpb (122773277): caseinolytic peptidase B protein homolog [K03695]
cat (122775997): catalase [K03781; EC 1.11.1.6]
prkacab (122771368): cAMP-dependent protein kinase catalytic subunit alpha [K04345; EC 2.7.11.11]
prkacbb (122772674): protein kinase, cAMP-dependent, catalytic, beta b isoform X1 [K04345; EC 2.7.11.11]
prkacba (122780814): protein kinase, cAMP-dependent, catalytic, beta a isoform X1 [K04345; EC 2.7.11.11]
prkacaa (122785644): protein kinase, cAMP-dependent, catalytic, alpha, genome duplicate a isoform X1 [K04345; EC 2.7.11.11]
akt1 (122762191): RAC-alpha serine/threonine-protein kinase isoform X1 [K04456; EC 2.7.11.1]
akt2 (122773275): RAC-beta serine/threonine-protein kinase [K04456; EC 2.7.11.1]
122779817: RAC-beta serine/threonine-protein kinase-like [K04456; EC 2.7.11.1]
akt3a (122781615): RAC-gamma serine/threonine-protein kinase isoform X1 [K04456; EC 2.7.11.1]
insb (122778685): preproinsulin b isoform X1 [K04526]
ins (122779138): insulin [K04526]
insra (122768741): insulin receptor a [K04527; EC 2.7.10.1]
122780300: insulin receptor-like [K04527; EC 2.7.10.1]
sod2 (122783977): superoxide dismutase, Fe-Mn family [K04564; EC 1.15.1.1]
sod1 (122779124): superoxide dismutase, Cu-Zn family [K04565; EC 1.15.1.1]
122771404: ribosomal protein S6 kinase beta-2-like isoform X1 [K04688; EC 2.7.11.1]
rps6kb1b (122773489): ribosomal protein S6 kinase beta-1 [K04688; EC 2.7.11.1]
rps6kb1a (122779606): ribosomal protein S6 kinase beta-1 isoform X1 [K04688; EC 2.7.11.1]
122772252: insulin-like growth factor 1 receptor [K05087; EC 2.7.10.1]
igf1ra (122775584): insulin-like growth factor 1a receptor [K05087; EC 2.7.10.1]
igf1 (122766078): insulin-like growth factor I [K05459]
122776793: insulin-like growth factor I-A [K05459]
irs2a (122761160): insulin receptor substrate 2 [K07187]
irs2b (122763946): insulin receptor substrate 2 [K07187]
irs4b (122767273): insulin receptor substrate 2 [K07187]
prkaa1 (122758358): 5'-AMP-activated protein kinase catalytic subunit alpha-1 isoform X1 [K07198; EC 2.7.11.31]
prkaa2 (122780667): 5'-AMP-activated protein kinase catalytic subunit alpha-2 isoform X1 [K07198; EC 2.7.11.31]
prkab1a (122758500): 5'-AMP-activated protein kinase, regulatory beta subunit [K07199]
prkab1b (122769652): 5'-AMP-activated protein kinase, regulatory beta subunit [K07199]
prkab2 (122771490): 5'-AMP-activated protein kinase, regulatory beta subunit [K07199]
122759054: 5'-AMP-activated protein kinase, regulatory gamma subunit [K07200]
prkag3b (122760224): 5'-AMP-activated protein kinase, regulatory gamma subunit [K07200]
prkag3a (122760441): 5'-AMP-activated protein kinase, regulatory gamma subunit [K07200]
prkag1 (122768656): 5'-AMP-activated protein kinase, regulatory gamma subunit [K07200]
122772381: 5'-AMP-activated protein kinase, regulatory gamma subunit [K07200]
foxo1a (122773180): forkhead box protein O1 [K07201]
122780167: forkhead box protein O1 [K07201]
mtor (122776781): serine/threonine-protein kinase mTOR isoform X1 [K07203; EC 2.7.11.1]
rptor (122770871): regulatory associated protein of mTOR [K07204]
122775750: GTPase KRas [K07827]
zgc:55558 (122785922): GTPase KRas [K07827]
foxa2 (122782613): forkhead box protein A2, hepatocyte nuclear factor 3-beta [K08035]
122784417: forkhead box protein A2, hepatocyte nuclear factor 3-beta [K08035]
122771664: adenylate cyclase type 1-like isoform X1 [K08041; EC 4.6.1.1]
adcy1a (122780642): adenylate cyclase type 1 isoform X1 [K08041; EC 4.6.1.1]
adcy2a (122774912): adenylate cyclase type 2 isoform X1 [K08042; EC 4.6.1.1]
adcy2b (122786587): adenylate cyclase type 2b isoform X1 [K08042; EC 4.6.1.1]
adcy3a (122774154): adenylate cyclase type 3 [K08043; EC 4.6.1.1]
122783988: adenylate cyclase 3 [K08043; EC 4.6.1.1]
adcy5 (122765338): adenylate cyclase type 5 [K08045; EC 4.6.1.1]
122777042: adenylate cyclase type 6-like [K08046; EC 4.6.1.1]
122777458: adenylate cyclase type 6-like [K08046; EC 4.6.1.1]
adcy7 (122772187): adenylate cyclase type 7 isoform X1 [K08047; EC 4.6.1.1]
adcy8 (122762475): LOW QUALITY PROTEIN: adenylate cyclase type 8 [K08048; EC 4.6.1.1]
si:dkey-206f10.1 (122783786): adenylate cyclase type 8 [K08048; EC 4.6.1.1]
adcy9a (122771216): adenylate cyclase type 9 [K08049; EC 4.6.1.1]
122784928: adenylate cyclase type 9-like isoform X1 [K08049; EC 4.6.1.1]
atg5 (122774851): autophagy-related protein 5 [K08339]
foxo3a (122782626): forkhead box protein O3 [K09408]
foxo3b (122783833): forkhead box protein O3 [K09408]
foxo6b (122786204): forkhead box protein O3 [K09408]
hspb6 (122774577): heat shock protein beta-6 [K09542]
122780250: alpha-crystallin B chain-like [K09542]
sirt1 (122781865): NAD-dependent protein deacetylase sirtuin 1 [K11411; EC 2.3.1.286]
si:ch73-335l21.1 (122766369): insulin receptor substrate 1 [K16172]
si:ch211-284e13.4 (122779291): insulin receptor substrate 1 [K16172]
akt1s1 (122785717): proline-rich AKT1 substrate 1 [K16184]
eif4ebp2 (122760266): eukaryotic translation initiation factor 4E-binding protein 2 [K18644]
